AGORA2 Neisseria bacilliformis ATCC BAA 1200: Glycerophospholipid metabolism
Organism: Neisseria bacilliformis ATCC BAA 1200
131 reactions and 20 genes.
Reactions are grouped by the subsystem they have in other AGORA2 strains.

reaction | equation | compartment | EC | gene rule | PMID
14-methyl-hexa-decanoyl-ACP[acyl-carrier-protein] transferase | 14-methyl-hexa-decanoyl-ACP + CoA ⇌ acyl carrier protein + fa12coa,Anteiso-C17:0 CoA Anteisoheptadecanoyl-CoA | cytoplasm | 2.3.1.180 | HMPREF9123_RS00775 | -
2-methylbutanoyl-CoA[acyl-carrier-protein] transferase | 2-methylbutanoyl-CoA(4-) + acyl carrier protein ⇌ 2-methylbutanoyl-ACP,2-methylbutyryl-ACP + CoA | cytoplasm | 2.3.1.180 | HMPREF9123_RS00775 | -
12-methyl-tetra-decanoyl-ACP[acyl-carrier-protein] transferase | 12-methyl-tetra-decanoyl-ACP + CoA ⇌ acyl carrier protein + fa4coa,Anteiso-C15:0 CoA Anteisopentadecanoyl-CoA | cytoplasm | 2.3.1.180 | HMPREF9123_RS00775 | -
2-methylpropionyl-CoA[acyl-carrier-protein] transferase | acyl carrier protein + isobutyryl-CoA(4-) ⇌ 2-methylpropionyl-ACP,isobutyryl-ACP + CoA | cytoplasm | 2.3.1.180 | HMPREF9123_RS00775 | -
14-methyl-pentadecanoyl-ACP[acyl-carrier-protein] transferase | 14-methyl-pentadecanoyl-ACP + CoA ⇌ acyl carrier protein + fa6coa,Iso-C16:0 CoA Isohexadecanoyl-CoA | cytoplasm | 2.3.1.180 | HMPREF9123_RS00775 | -
15-methyl-hexa-decanoyl-ACP[acyl-carrier-protein] transferase | 15-methyl-hexa-decanoyl-ACP + CoA ⇌ acyl carrier protein + fa11coa, Iso-C17:0 CoA Isoheptadecanoyl-CoA | cytoplasm | 2.3.1.180 | HMPREF9123_RS00775 | -
13-methyl-tetra-decanoyl-ACP[acyl-carrier-protein] transferase | 13-methyl-tetra-decanoyl-ACP + CoA ⇌ acyl carrier protein + fa3coa,Iso-C15:0 CoA Isopentadecanoyl-CoA | cytoplasm | 2.3.1.180 | HMPREF9123_RS00775 | -
12-methyl-tridecanoyl-ACP[acyl-carrier-protein] transferase | 12-methyl-tridecanoyl-ACP + CoA ⇌ acyl carrier protein + fa1coa,Iso-C14:0 CoA Isotetradecanoyl-CoA | cytoplasm | 2.3.1.180 | HMPREF9123_RS00775 | -
3-methylbutanoyl-CoA[acyl-carrier-protein] transferase | acyl carrier protein + Isovaleryl-CoA ⇌ 3-methylbutanoyl-ACP,isovaleryl-ACP + CoA | cytoplasm | 2.3.1.180 | HMPREF9123_RS00775 | -
hexadecanoyl-ACP[acyl-carrier-protein] transferase | CoA + Palmitoyl-ACP (n-C16:0ACP) ⇌ acyl carrier protein + Palmitoyl-CoA (n-C16:0CoA) | cytoplasm | 2.3.1.180 | HMPREF9123_RS00775 | -
stearyl-ACP[acyl-carrier-protein] transferase | CoA + Octadecanoyl-ACP (n-C18:0ACP) ⇌ acyl carrier protein + Stearoyl-CoA (n-C18:0CoA) | cytoplasm | 2.3.1.180 | HMPREF9123_RS00775 | -
tetradecanoyl-ACP[acyl-carrier-protein] transferase | CoA + Myristoyl-ACP (n-C14:0ACP) ⇌ acyl carrier protein + Tetradecanoyl-CoA (n-C14:0CoA) | cytoplasm | 2.3.1.180 | HMPREF9123_RS00775 | -
myristoyl-1-acylglycerol-3-phosphate O-acyltransferase | 1-tetradecanoyl-sn-glycerol 3-phosphate + Tetradecanoyl-CoA (n-C14:0CoA) → CoA + 1,2-ditetradecanoyl-sn-glycerol 3-phosphate | cytoplasm | 2.3.1.51 | HMPREF9123_RS03135 or HMPREF9123_RS03280 or HMPREF9123_RS09175 or HMPREF9123_RS04080 | -
CDP-diacylglycerol synthetase (n-C14:0) | CTP + H+ + 1,2-ditetradecanoyl-sn-glycerol 3-phosphate → CDP-1,2-ditetradecanoylglycerol + Diphosphate | cytoplasm | 2.7.7.41 | HMPREF9123_RS04655 or HMPREF9123_RS07665 or HMPREF9123_RS10000 | -
Phosphatidylglycerol synthase (n-C14:0) | CDP-1,2-ditetradecanoylglycerol + Glycerol 3-phosphate → CMP + H+ + Phosphatidylglycerophosphate (ditetradecanoyl, n-C14:0) | cytoplasm | 2.7.8.5 | HMPREF9123_RS11305 or HMPREF9123_RS06790 | -
phosphatidylglycerol phosphate phosphatase (n-C14:0) | H2O + Phosphatidylglycerophosphate (ditetradecanoyl, n-C14:0) → Phosphatidylglycerol (ditetradecanoyl, n-C14:0) + phosphate | cytoplasm | 3.1.3.27 | HMPREF9123_RS01240 | -
myristoyl-cardiolipin synthase | 2 Phosphatidylglycerol (ditetradecanoyl, n-C14:0) ⇌ cardiolipin (tetratetradecanoyl, n-C14:0) + Glycerol | cytoplasm | 2.7.8.- | HMPREF9123_RS08515 or HMPREF9123_RS11320 | -
palmitoyl-cardiolipin synthase | 2 Phosphatidylglycerol (dihexadecanoyl, n-C16:0) ⇌ cardiolipin (tetrahexadecanoyl, n-C16:0) + Glycerol | cytoplasm | 2.7.8.- | HMPREF9123_RS08515 or HMPREF9123_RS11320 | -
stearoyl-cardiolipin synthase | 2 Phosphatidylglycerol (dioctadecanoyl, n-C18:0) ⇌ cardiolipin (tetraoctadecanoyl, n-C18:0) + Glycerol | cytoplasm | 2.7.8.- | HMPREF9123_RS08515 or HMPREF9123_RS11320 | -
anteisopentadecanoyl-cardiolipin synthase | 2 Phosphatidylglycerol (12-methyl-tetradecanoyl, anteiso-C15) ⇌ cardiolipin (12-methyl-tetradecanoyl, anteiso-C15) + Glycerol | cytoplasm | 2.7.8.- | HMPREF9123_RS08515 or HMPREF9123_RS11320 | -
anteisoheptadecanoyl-cardiolipin synthase | 2 Phosphatidylglycerol (14-methyl-hexadecanoyl, anteiso-C17) ⇌ cardiolipin (14-methyl-hexadecanoyl, anteiso-C17) + Glycerol | cytoplasm | 2.7.8.- | HMPREF9123_RS08515 or HMPREF9123_RS11320 | -
isotetradecanoyl-cardiolipin synthase | 2 Phosphatidylglycerol (12-methyltridecanoyl, iso-C14) ⇌ cardiolipin (12-methyl-tridecanoyl, iso-C14) + Glycerol | cytoplasm | 2.7.8.- | HMPREF9123_RS11320 or HMPREF9123_RS08515 | -
isopentadecanoyl-cardiolipin synthase | 2 Phosphatidylglycerol (13-methyltetradecanoyl, iso-C15) ⇌ cardiolipin (13-methyl-tetradecanoyl, iso-C15) + Glycerol | cytoplasm | 2.7.8.- | HMPREF9123_RS08515 or HMPREF9123_RS11320 | -
isohexadecanoyl-cardiolipin synthase | 2 Phosphatidylglycerol (14-methylpentadecanoyl, iso-C16) ⇌ cardiolipin (14-methyl-pentadecanoyl, iso-C16) + Glycerol | cytoplasm | 2.7.8.- | HMPREF9123_RS08515 or HMPREF9123_RS11320 | -
isoheptadecanoyl-cardiolipin synthase | 2 Phosphatidylglycerol (15-methyl-hexadecanoyl, iso-C17) ⇌ cardiolipin (15-methyl-hexadecanoyl, iso-C17) + Glycerol | cytoplasm | 2.7.8.- | HMPREF9123_RS11320 or HMPREF9123_RS08515 | -
Phosphatidylserine syntase (n-C14:0) | CDP-1,2-ditetradecanoylglycerol + L-serine → CMP + H+ + phosphatidylserine (ditetradecanoyl, n-C14:0) | cytoplasm | 2.7.8.8 | HMPREF9123_RS07795 | -
Phosphatidylserine decarboxylase (n-C14:0) | H+ + phosphatidylserine (ditetradecanoyl, n-C14:0) → CO2 + phosphatidylethanolamine (ditetradecanoyl, n-C14:0) | cytoplasm | 4.1.1.65 | HMPREF9123_RS01170 | -
stearoyl-1-acylglycerol-3-phosphate O-acyltransferase | 1-octadecanoyl-sn-glycerol 3-phosphate + Stearoyl-CoA (n-C18:0CoA) → CoA + 1,2-dioctadecanoyl-sn-glycerol 3-phosphate | cytoplasm | 2.3.1.51 | HMPREF9123_RS03135 or HMPREF9123_RS03280 or HMPREF9123_RS09175 or HMPREF9123_RS04080 | -
CDP-diacylglycerol synthetase (n-C18:0) | CTP + H+ + 1,2-dioctadecanoyl-sn-glycerol 3-phosphate → CDP-1,2-dioctadecanoylglycerol + Diphosphate | cytoplasm | 2.7.7.41 | HMPREF9123_RS10000 or HMPREF9123_RS07665 or HMPREF9123_RS04655 | -
Phosphatidylglycerol synthase (n-C18:0) | CDP-1,2-dioctadecanoylglycerol + Glycerol 3-phosphate → CMP + H+ + Phosphatidylglycerophosphate (dioctadecanoyl, n-C18:0) | cytoplasm | 2.7.8.5 | HMPREF9123_RS11305 or HMPREF9123_RS06790 | -
phosphatidylglycerol phosphate phosphatase (n-C18:0) | H2O + Phosphatidylglycerophosphate (dioctadecanoyl, n-C18:0) → Phosphatidylglycerol (dioctadecanoyl, n-C18:0) + phosphate | cytoplasm | 3.1.3.27 | HMPREF9123_RS01240 | -
Phosphatidylserine syntase (n-C18:0) | CDP-1,2-dioctadecanoylglycerol + L-serine → CMP + H+ + phosphatidylserine (dioctadecanoyl, n-C18:0) | cytoplasm | 2.7.8.8 | HMPREF9123_RS07795 | -
Phosphatidylserine decarboxylase (n-C18:0) | H+ + phosphatidylserine (dioctadecanoyl, n-C18:0) → CO2 + phosphatidylethanolamine (dioctadecanoyl, n-C18:0) | cytoplasm | 4.1.1.65 | HMPREF9123_RS01170 | -
palmitoyl-1-acylglycerol-3-phosphate O-acyltransferase | 1-hexadecanoyl-sn-glycerol 3-phosphate + Palmitoyl-CoA (n-C16:0CoA) → CoA + 1,2-dihexadecanoyl-sn-glycerol 3-phosphate | cytoplasm | 2.3.1.51 | HMPREF9123_RS04080 or HMPREF9123_RS03280 or HMPREF9123_RS03135 or HMPREF9123_RS09175 | -
CDP-diacylglycerol synthetase (n-C16:0) | CTP + H+ + 1,2-dihexadecanoyl-sn-glycerol 3-phosphate → CDP-1,2-dihexadecanoylglycerol + Diphosphate | cytoplasm | 2.7.7.41 | HMPREF9123_RS07665 or HMPREF9123_RS10000 or HMPREF9123_RS04655 | -
Phosphatidylglycerol synthase (n-C16:0) | CDP-1,2-dihexadecanoylglycerol + Glycerol 3-phosphate → CMP + H+ + Phosphatidylglycerophosphate (dihexadecanoyl, n-C16:0) | cytoplasm | 2.7.8.5 | HMPREF9123_RS06790 or HMPREF9123_RS11305 | -
phosphatidylglycerol phosphate phosphatase (n-C16:0) | H2O + Phosphatidylglycerophosphate (dihexadecanoyl, n-C16:0) → Phosphatidylglycerol (dihexadecanoyl, n-C16:0) + phosphate | cytoplasm | 3.1.3.27 | HMPREF9123_RS01240 | -
Phosphatidylserine syntase (n-C16:0) | CDP-1,2-dihexadecanoylglycerol + L-serine → CMP + H+ + phosphatidylserine (dihexadecanoyl, n-C16:0) | cytoplasm | 2.7.8.8 | HMPREF9123_RS07795 | -
Phosphatidylserine decarboxylase (n-C16:0) | H+ + phosphatidylserine (dihexadecanoyl, n-C16:0) → CO2 + phosphatidylethanolamine (dihexadecanoyl, n-C16:0) | cytoplasm | 4.1.1.65 | HMPREF9123_RS01170 | -
isotetradecanoyl-1-acylglycerol-3-phosphate O-acyltransferase | 1-isotetradecanoyl-sn-glycerol 3-phosphate (12-methyl-tridecanoyl, iso-C14) + fa1coa,Iso-C14:0 CoA Isotetradecanoyl-CoA → CoA + H+ + 1,2-diisotetradecanoyl-sn-glycerol 3-phosphate (12-methyl-tridecanoyl, iso-C14) | cytoplasm | 2.3.1.51 | HMPREF9123_RS03280 or HMPREF9123_RS03135 or HMPREF9123_RS09175 or HMPREF9123_RS04080 | -
isotetradecanoyl-phosphatidate cytidylyltransferase | CTP + H+ + 1,2-diisotetradecanoyl-sn-glycerol 3-phosphate (12-methyl-tridecanoyl, iso-C14) → CDP-1,2-diisotetradecanoylglycerol (12-methyl-tridecanoyl, iso-C14) + Diphosphate | cytoplasm | 2.7.7.41 | HMPREF9123_RS04655 or HMPREF9123_RS10000 or HMPREF9123_RS07665 | -
isotetradecanoyl-CDPdiacylglycerolsn-glycerol-3-phosphate 3-phosphatidyltransferase | CDP-1,2-diisotetradecanoylglycerol (12-methyl-tridecanoyl, iso-C14) + Glycerol 3-phosphate → CMP + H+ + Phosphatidylglycerophosphate (12-methyltridecanoyl, iso-C14) | cytoplasm | 2.7.8.5 | HMPREF9123_RS11305 or HMPREF9123_RS06790 | -
isotetradecanoyl-Phosphatidylglycerophosphate phosphohydrolase | H2O + Phosphatidylglycerophosphate (12-methyltridecanoyl, iso-C14) → Phosphatidylglycerol (12-methyltridecanoyl, iso-C14) + phosphate | cytoplasm | 3.1.3.27 | HMPREF9123_RS01240 | -
isotetradecanoyl-CDPdiacylglycerol-serine O-phosphatidyltransferase | CDP-1,2-diisotetradecanoylglycerol (12-methyl-tridecanoyl, iso-C14) + L-serine → CMP + H+ + Phosphatidylserine (12-methyl-tridecanoyl, iso-C14) | cytoplasm | 2.7.8.8 | HMPREF9123_RS07795 | -
isotetradecanoyl-phosphatidylserine decarboxylase | H+ + Phosphatidylserine (12-methyl-tridecanoyl, iso-C14) → CO2 + Phosphatidylethanolamine (12-methyl-tridecanoyl, iso-C14) | cytoplasm | 4.1.1.65 | HMPREF9123_RS01170 | -
isotetradecanoyl-glycerol-3-phosphate O-acyltransferase | Glycerol 3-phosphate + H+ + fa1coa,Iso-C14:0 CoA Isotetradecanoyl-CoA → 1-isotetradecanoyl-sn-glycerol 3-phosphate (12-methyl-tridecanoyl, iso-C14) + CoA | cytoplasm | 2.3.1.15 | HMPREF9123_RS00790 and HMPREF9123_RS10050 | -
isopentadecanoyl-1-acylglycerol-3-phosphate O-acyltransferase | 1-isopentadecanoyl-sn-glycerol 3-phosphate (13-methyl-tetradecanoyl, iso-C15) + fa3coa,Iso-C15:0 CoA Isopentadecanoyl-CoA → CoA + H+ + 1,2-diisopentadecanoyl-sn-glycerol 3-phosphate (13-methyl-tetradecanoyl, iso-C15) | cytoplasm | 2.3.1.51 | HMPREF9123_RS04080 or HMPREF9123_RS09175 or HMPREF9123_RS03280 or HMPREF9123_RS03135 | -
isopentadecanoyl-phosphatidate cytidylyltransferase | CTP + H+ + 1,2-diisopentadecanoyl-sn-glycerol 3-phosphate (13-methyl-tetradecanoyl, iso-C15) → CDP-1,2-diisopentadecanoylglycerol (13-methyl-tetradecanoyl, iso-C15) + Diphosphate | cytoplasm | 2.7.7.41 | HMPREF9123_RS04655 or HMPREF9123_RS07665 or HMPREF9123_RS10000 | -
isopentadecanoyl-CDPdiacylglycerolsn-glycerol-3-phosphate 3-phosphatidyltransferase | CDP-1,2-diisopentadecanoylglycerol (13-methyl-tetradecanoyl, iso-C15) + Glycerol 3-phosphate → CMP + H+ + Phosphatidylglycerophosphate (13-methyltetradecanoyl, iso-C15) | cytoplasm | 2.7.8.5 | HMPREF9123_RS11305 or HMPREF9123_RS06790 | -
isopentadecanoyl-Phosphatidylglycerophosphate phosphohydrolase | H2O + Phosphatidylglycerophosphate (13-methyltetradecanoyl, iso-C15) → Phosphatidylglycerol (13-methyltetradecanoyl, iso-C15) + phosphate | cytoplasm | 3.1.3.27 | HMPREF9123_RS01240 | -
isopentadecanoyl-CDPdiacylglycerol-serine O-phosphatidyltransferase | CDP-1,2-diisopentadecanoylglycerol (13-methyl-tetradecanoyl, iso-C15) + L-serine → CMP + H+ + Phosphatidylserine (13-methyl-tetradecanoyl, iso-C15) | cytoplasm | 2.7.8.8 | HMPREF9123_RS07795 | -
isopentadecanoyl-phosphatidylserine decarboxylase | H+ + Phosphatidylserine (13-methyl-tetradecanoyl, iso-C15) → CO2 + Phosphatidylethanolamine (13-methyl-tetradecanoyl, iso-C15) | cytoplasm | 4.1.1.65 | HMPREF9123_RS01170 | -
isopentadecanoyl-glycerol-3-phosphate O-acyltransferase | Glycerol 3-phosphate + H+ + fa3coa,Iso-C15:0 CoA Isopentadecanoyl-CoA → 1-isopentadecanoyl-sn-glycerol 3-phosphate (13-methyl-tetradecanoyl, iso-C15) + CoA | cytoplasm | 2.3.1.15 | HMPREF9123_RS00790 and HMPREF9123_RS10050 | -
isoheptadecanoyl-1-acylglycerol-3-phosphate O-acyltransferase | 1-isoheptadecanoyl-sn-glycerol 3-phosphate (15-methyl-hexadecanoyl, iso-C17) + fa11coa, Iso-C17:0 CoA Isoheptadecanoyl-CoA → CoA + 1,2-diisoheptadecanoyl-sn-glycerol 3-phosphate (15-methyl-hexadecanoyl, iso-C17) | cytoplasm | 2.3.1.51 | HMPREF9123_RS09175 or HMPREF9123_RS03280 or HMPREF9123_RS03135 or HMPREF9123_RS04080 | -
isoheptadecanoyl-phosphatidate cytidylyltransferase | CTP + H+ + 1,2-diisoheptadecanoyl-sn-glycerol 3-phosphate (15-methyl-hexadecanoyl, iso-C17) → CDP-1,2-diisoheptadecanoylglycerol (15-methyl-hexadecanoyl, iso-C17) + Diphosphate | cytoplasm | 2.7.7.41 | HMPREF9123_RS10000 or HMPREF9123_RS07665 or HMPREF9123_RS04655 | -
isoheptadecanoyl-CDPdiacylglycerolsn-glycerol-3-phosphate 3-phosphatidyltransferase | CDP-1,2-diisoheptadecanoylglycerol (15-methyl-hexadecanoyl, iso-C17) + Glycerol 3-phosphate → CMP + H+ + Phosphatidylglycerophosphate (15-methyl-hexadecanoyl, iso-C17) | cytoplasm | 2.7.8.5 | HMPREF9123_RS11305 or HMPREF9123_RS06790 | -
isoheptadecanoyl-Phosphatidylglycerophosphate phosphohydrolase | H2O + Phosphatidylglycerophosphate (15-methyl-hexadecanoyl, iso-C17) → Phosphatidylglycerol (15-methyl-hexadecanoyl, iso-C17) + phosphate | cytoplasm | 3.1.3.27 | HMPREF9123_RS01240 | -
isoheptadecanoyl-CDPdiacylglycerol-serine O-phosphatidyltransferase | CDP-1,2-diisoheptadecanoylglycerol (15-methyl-hexadecanoyl, iso-C17) + L-serine → CMP + H+ + Phosphatidylserine (15-methyl-hexadecanoyl, iso-C17) | cytoplasm | 2.7.8.8 | HMPREF9123_RS07795 | -
isoheptadecanoyl-phosphatidylserine decarboxylase | H+ + Phosphatidylserine (15-methyl-hexadecanoyl, iso-C17) → CO2 + Phosphatidylethanolamine (15-methyl-hexadecanoyl, iso-C17) | cytoplasm | 4.1.1.65 | HMPREF9123_RS01170 | -
isoheptadecanoyl-glycerol-3-phosphate O-acyltransferase | Glycerol 3-phosphate + fa11coa, Iso-C17:0 CoA Isoheptadecanoyl-CoA → 1-isoheptadecanoyl-sn-glycerol 3-phosphate (15-methyl-hexadecanoyl, iso-C17) + CoA | cytoplasm | 2.3.1.15 | HMPREF9123_RS10050 and HMPREF9123_RS00790 | -
isohexadecanoyl-1-acylglycerol-3-phosphate O-acyltransferase | 1-isohexadecanoyl-sn-glycerol 3-phosphate (14-methyl-pentadecanoyl, iso-C16) + fa6coa,Iso-C16:0 CoA Isohexadecanoyl-CoA → CoA + H+ + 1,2-diisohexadecanoyl-sn-glycerol 3-phosphate (14-methyl-pentadecanoyl, iso-C16) | cytoplasm | 2.3.1.51 | HMPREF9123_RS09175 or HMPREF9123_RS03280 or HMPREF9123_RS03135 or HMPREF9123_RS04080 | -
isohexadecanoyl-phosphatidate cytidylyltransferase | CTP + H+ + 1,2-diisohexadecanoyl-sn-glycerol 3-phosphate (14-methyl-pentadecanoyl, iso-C16) → CDP-1,2-diisohexadecanoylglycerol (14-methyl-pentadecanoyl, iso-C16) + Diphosphate | cytoplasm | 2.7.7.41 | HMPREF9123_RS07665 or HMPREF9123_RS10000 or HMPREF9123_RS04655 | -
isohexadecanoyl-CDPdiacylglycerolsn-glycerol-3-phosphate 3-phosphatidyltransferase | CDP-1,2-diisohexadecanoylglycerol (14-methyl-pentadecanoyl, iso-C16) + Glycerol 3-phosphate → CMP + H+ + Phosphatidylglycerophosphate (14-methylpentadecanoyl, iso-C16) | cytoplasm | 2.7.8.5 | HMPREF9123_RS11305 or HMPREF9123_RS06790 | -
isohexadecanoyl-Phosphatidylglycerophosphate phosphohydrolase | H2O + Phosphatidylglycerophosphate (14-methylpentadecanoyl, iso-C16) → Phosphatidylglycerol (14-methylpentadecanoyl, iso-C16) + phosphate | cytoplasm | 3.1.3.27 | HMPREF9123_RS01240 | -
isohexadecanoyl-CDPdiacylglycerol-serine O-phosphatidyltransferase | CDP-1,2-diisohexadecanoylglycerol (14-methyl-pentadecanoyl, iso-C16) + L-serine → CMP + H+ + Phosphatidylserine (14-methyl-pentadecanoyl, iso-C16) | cytoplasm | 2.7.8.8 | HMPREF9123_RS07795 | -
isohexadecanoyl-phosphatidylserine decarboxylase | H+ + Phosphatidylserine (14-methyl-pentadecanoyl, iso-C16) → CO2 + Phosphatidylethanolamine (14-methyl-pentadecanoyl, iso-C16) | cytoplasm | 4.1.1.65 | HMPREF9123_RS01170 | -
isohexadecanoyl-glycerol-3-phosphate O-acyltransferase | Glycerol 3-phosphate + H+ + fa6coa,Iso-C16:0 CoA Isohexadecanoyl-CoA → 1-isohexadecanoyl-sn-glycerol 3-phosphate (14-methyl-pentadecanoyl, iso-C16) + CoA | cytoplasm | 2.3.1.15 | HMPREF9123_RS10050 and HMPREF9123_RS00790 | -
anteisopentadecanoyl-1-acylglycerol-3-phosphate O-acyltransferase | 1-anteisopentadecanoyl-sn-glycerol 3-phosphate (12-methyl-tetradecanoyl, anteiso-C15) + fa4coa,Anteiso-C15:0 CoA Anteisopentadecanoyl-CoA → CoA + H+ + 1,2-dianteisopentadecanoyl-sn-glycerol 3-phosphate (12-methyl-tetradecanoyl, anteiso-C15) | cytoplasm | 2.3.1.51 | HMPREF9123_RS03280 or HMPREF9123_RS03135 or HMPREF9123_RS09175 or HMPREF9123_RS04080 | -
anteisopentadecanoyl-phosphatidate cytidylyltransferase | CTP + H+ + 1,2-dianteisopentadecanoyl-sn-glycerol 3-phosphate (12-methyl-tetradecanoyl, anteiso-C15) → CDP-1,2-dianteisopentadecanoylglycerol (12-methyl-tetradecanoyl, anteiso-C15) + Diphosphate | cytoplasm | 2.7.7.41 | HMPREF9123_RS10000 or HMPREF9123_RS07665 or HMPREF9123_RS04655 | -
anteisopentadecanoyl-CDPdiacylglycerolsn-glycerol-3-phosphate 3-phosphatidyltransferase | CDP-1,2-dianteisopentadecanoylglycerol (12-methyl-tetradecanoyl, anteiso-C15) + Glycerol 3-phosphate → CMP + H+ + Phosphatidylglycerophosphate (12-methyl-tetradecanoyl, anteiso-C15) | cytoplasm | 2.7.8.5 | HMPREF9123_RS11305 or HMPREF9123_RS06790 | -
anteisopentadecanoyl-Phosphatidylglycerophosphate phosphohydrolase | H2O + Phosphatidylglycerophosphate (12-methyl-tetradecanoyl, anteiso-C15) → Phosphatidylglycerol (12-methyl-tetradecanoyl, anteiso-C15) + phosphate | cytoplasm | 3.1.3.27 | HMPREF9123_RS01240 | -
anteisopentadecanoyl-CDPdiacylglycerol-serine O-phosphatidyltransferase | CDP-1,2-dianteisopentadecanoylglycerol (12-methyl-tetradecanoyl, anteiso-C15) + L-serine → CMP + H+ + Phosphatidylserine (12-methyl-tetradecanoyl, anteiso-C15) | cytoplasm | 2.7.8.8 | HMPREF9123_RS07795 | -
anteisopentadecanoyl-phosphatidylserine decarboxylase | H+ + Phosphatidylserine (12-methyl-tetradecanoyl, anteiso-C15) → CO2 + Phosphatidylethanolamine (12-methyl-tetradecanoyl, anteiso-C15) | cytoplasm | 4.1.1.65 | HMPREF9123_RS01170 | -
anteisopentadecanoyl-glycerol-3-phosphate O-acyltransferase | fa4coa,Anteiso-C15:0 CoA Anteisopentadecanoyl-CoA + Glycerol 3-phosphate + H+ → 1-anteisopentadecanoyl-sn-glycerol 3-phosphate (12-methyl-tetradecanoyl, anteiso-C15) + CoA | cytoplasm | 2.3.1.15 | HMPREF9123_RS00790 and HMPREF9123_RS10050 | -
anteisoheptadecanoyl-1-acylglycerol-3-phosphate O-acyltransferase | 1-anteisoheptadecanoyl-sn-glycerol 3-phosphate (14-methyl-hexadecanoyl, anteiso-C17) + fa12coa,Anteiso-C17:0 CoA Anteisoheptadecanoyl-CoA → CoA + 1,2-dianteisoheptadecanoyl-sn-glycerol 3-phosphate (14-methyl-hexadecanoyl, anteiso-C17) | cytoplasm | 2.3.1.51 | HMPREF9123_RS09175 or HMPREF9123_RS03135 or HMPREF9123_RS03280 or HMPREF9123_RS04080 | -
anteisoheptadecanoyl-phosphatidate cytidylyltransferase | CTP + H+ + 1,2-dianteisoheptadecanoyl-sn-glycerol 3-phosphate (14-methyl-hexadecanoyl, anteiso-C17) → CDP-1,2-dianteisoheptadecanoylglycerol (14-methyl-hexadecanoyl, anteiso-C17) + Diphosphate | cytoplasm | 2.7.7.41 | HMPREF9123_RS04655 or HMPREF9123_RS07665 or HMPREF9123_RS10000 | -
anteisoheptadecanoyl-CDPdiacylglycerolsn-glycerol-3-phosphate 3-phosphatidyltransferase | CDP-1,2-dianteisoheptadecanoylglycerol (14-methyl-hexadecanoyl, anteiso-C17) + Glycerol 3-phosphate → CMP + H+ + Phosphatidylglycerophosphate (14-methyl-hexadecanoyl, anteiso-C17) | cytoplasm | 2.7.8.5 | HMPREF9123_RS11305 or HMPREF9123_RS06790 | -
anteisoheptadecanoyl-Phosphatidylglycerophosphate phosphohydrolase | H2O + Phosphatidylglycerophosphate (14-methyl-hexadecanoyl, anteiso-C17) → Phosphatidylglycerol (14-methyl-hexadecanoyl, anteiso-C17) + phosphate | cytoplasm | 3.1.3.27 | HMPREF9123_RS01240 | -
anteisoheptadecanoyl-CDPdiacylglycerol-serine O-phosphatidyltransferase | CDP-1,2-dianteisoheptadecanoylglycerol (14-methyl-hexadecanoyl, anteiso-C17) + L-serine → CMP + H+ + Phosphatidylserine (14-methyl-hexadecanoyl, anteiso-C17) | cytoplasm | 2.7.8.8 | HMPREF9123_RS07795 | -
anteisoheptadecanoyl-phosphatidylserine decarboxylase | H+ + Phosphatidylserine (14-methyl-hexadecanoyl, anteiso-C17) → CO2 + Phosphatidylethanolamine (14-methyl-hexadecanoyl, anteiso-C17) | cytoplasm | 4.1.1.65 | HMPREF9123_RS01170 | -
anteisoheptadecanoyl-glycerol-3-phosphate O-acyltransferase | fa12coa,Anteiso-C17:0 CoA Anteisoheptadecanoyl-CoA + Glycerol 3-phosphate → 1-anteisoheptadecanoyl-sn-glycerol 3-phosphate (14-methyl-hexadecanoyl, anteiso-C17) + CoA | cytoplasm | 2.3.1.15 | HMPREF9123_RS10050 and HMPREF9123_RS00790 | -
diacylglycerol kinase (n-C12:0) | 1,2-Diacyl-sn-glycerol (didodecanoyl, n-C12:0) + ATP → ADP + H+ + 1,2-didodecanoyl-sn-glycerol 3-phosphate | cytoplasm | 2.7.1.107 | HMPREF9123_RS04675 | -
CDP-diacylglycerol synthetase (n-C12:0) | CTP + H+ + 1,2-didodecanoyl-sn-glycerol 3-phosphate → CDP-1,2-didodecanoylglycerol + Diphosphate | cytoplasm | 2.7.7.41 | HMPREF9123_RS04655 or HMPREF9123_RS10000 or HMPREF9123_RS07665 | -
Phosphatidylglycerol synthase (n-C12:0) | CDP-1,2-didodecanoylglycerol + Glycerol 3-phosphate → CMP + H+ + Phosphatidylglycerophosphate (didodecanoyl, n-C12:0) | cytoplasm | 2.7.8.5 | HMPREF9123_RS06790 or HMPREF9123_RS11305 | -
phosphatidylglycerol phosphate phosphatase (n-C14:0) | H2O + Phosphatidylglycerophosphate (didodecanoyl, n-C12:0) → Phosphatidylglycerol (didodecanoyl, n-C12:0) + phosphate | cytoplasm | 3.1.3.27 | HMPREF9123_RS01240 | -
Phosphatidylserine syntase (n-C12:0) | CDP-1,2-didodecanoylglycerol + L-serine → CMP + H+ + phosphatidylserine (didodecanoyl, n-C12:0) | cytoplasm | 2.7.8.8 | HMPREF9123_RS07795 | -
Phosphatidylserine decarboxylase (n-C12:0) | H+ + phosphatidylserine (didodecanoyl, n-C12:0) → CO2 + phosphatidylethanolamine (didodecanoyl, n-C12:0) | cytoplasm | 4.1.1.65 | HMPREF9123_RS01170 | -
diacylglycerol kinase (n-C14:0) | 1,2-Diacyl-sn-glycerol (ditetradecanoyl, n-C14:0) + ATP → ADP + H+ + 1,2-ditetradecanoyl-sn-glycerol 3-phosphate | cytoplasm | 2.7.1.107 | HMPREF9123_RS04675 | -
diacylglycerol kinase (n-C14:1) | 1,2-Diacyl-sn-glycerol (ditetradec-7-enoyl, n-C14:1) + ATP → ADP + H+ + 1,2-ditetradec-7-enoyl-sn-glycerol 3-phosphate | cytoplasm | 2.7.1.107 | HMPREF9123_RS04675 | -
CDP-diacylglycerol synthetase (n-C14:1) | CTP + H+ + 1,2-ditetradec-7-enoyl-sn-glycerol 3-phosphate → CDP-1,2-ditetradec-7-enoylglycerol + Diphosphate | cytoplasm | 2.7.7.41 | HMPREF9123_RS07665 or HMPREF9123_RS10000 or HMPREF9123_RS04655 | -
Phosphatidylglycerol synthase (n-C14:1) | CDP-1,2-ditetradec-7-enoylglycerol + Glycerol 3-phosphate → CMP + H+ + Phosphatidylglycerophosphate (ditetradec-7-enoyl, n-C14:1) | cytoplasm | 2.7.8.5 | HMPREF9123_RS06790 or HMPREF9123_RS11305 | -
phosphatidylglycerol phosphate phosphatase (n-C14:1) | H2O + Phosphatidylglycerophosphate (ditetradec-7-enoyl, n-C14:1) → Phosphatidylglycerol (ditetradec-7-enoyl, n-C14:1) + phosphate | cytoplasm | 3.1.3.27 | HMPREF9123_RS01240 | -
Phosphatidylserine syntase (n-C14:1) | CDP-1,2-ditetradec-7-enoylglycerol + L-serine → CMP + H+ + phosphatidylserine (ditetradec-7-enoyl, n-C14:1) | cytoplasm | 2.7.8.8 | HMPREF9123_RS07795 | -
Phosphatidylserine decarboxylase (n-C14:1) | H+ + phosphatidylserine (ditetradec-7-enoyl, n-C14:1) → CO2 + phosphatidylethanolamine (ditetradec-7-enoyl, n-C14:1) | cytoplasm | 4.1.1.65 | HMPREF9123_RS01170 | -
diacylglycerol kinase (n-C16:0) | 1,2-Diacyl-sn-glycerol (dihexadecanoyl, n-C16:0) + ATP → ADP + H+ + 1,2-dihexadecanoyl-sn-glycerol 3-phosphate | cytoplasm | 2.7.1.107 | HMPREF9123_RS04675 | -
diacylglycerol kinase (n-C16:1) | 1,2-Diacyl-sn-glycerol (dihexadec-9-enoyl, n-C16:1) + ATP → ADP + H+ + 1,2-dihexadec-9-enoyl-sn-glycerol 3-phosphate | cytoplasm | 2.7.1.107 | HMPREF9123_RS04675 | -
CDP-diacylglycerol synthetase (n-C16:1) | CTP + H+ + 1,2-dihexadec-9-enoyl-sn-glycerol 3-phosphate → CDP-1,2-dihexadec-9-enoylglycerol + Diphosphate | cytoplasm | 2.7.7.41 | HMPREF9123_RS04655 or HMPREF9123_RS07665 or HMPREF9123_RS10000 | -
Phosphatidylglycerol synthase (n-C16:1) | CDP-1,2-dihexadec-9-enoylglycerol + Glycerol 3-phosphate → CMP + H+ + Phosphatidylglycerophosphate (dihexadec-9-enoyl, n-C16:1) | cytoplasm | 2.7.8.5 | HMPREF9123_RS06790 or HMPREF9123_RS11305 | -
phosphatidylglycerol phosphate phosphatase (n-C16:1) | H2O + Phosphatidylglycerophosphate (dihexadec-9-enoyl, n-C16:1) → Phosphatidylglycerol (dihexadec-9-enoyl, n-C16:1) + phosphate | cytoplasm | 3.1.3.27 | HMPREF9123_RS01240 | -
Phosphatidylserine syntase (n-C16:1) | CDP-1,2-dihexadec-9-enoylglycerol + L-serine → CMP + H+ + phosphatidylserine (dihexadec-9-enoyl, n-C16:1) | cytoplasm | 2.7.8.8 | HMPREF9123_RS07795 | -
Phosphatidylserine decarboxylase (n-C16:1) | H+ + phosphatidylserine (dihexadec-9-enoyl, n-C16:1) → CO2 + phosphatidylethanolamine (dihexadec-9enoyl, n-C16:1) | cytoplasm | 4.1.1.65 | HMPREF9123_RS01170 | -
diacylglycerol kinase (n-C18:0) | 1,2-Diacyl-sn-glycerol (dioctadecanoyl, n-C18:0) + ATP → ADP + H+ + 1,2-dioctadecanoyl-sn-glycerol 3-phosphate | cytoplasm | 2.7.1.107 | HMPREF9123_RS04675 | -
diacylglycerol kinase (n-C18:1) | 1,2-Diacyl-sn-glycerol (dioctadec-11-enoyl, n-C18:1) + ATP → ADP + H+ + 1,2-dioctadec-11-enoyl-sn-glycerol 3-phosphate | cytoplasm | 2.7.1.107 | HMPREF9123_RS04675 | -
CDP-diacylglycerol synthetase (n-C18:1) | CTP + H+ + 1,2-dioctadec-11-enoyl-sn-glycerol 3-phosphate → CDP-1,2-dioctadec-11-enoylglycerol + Diphosphate | cytoplasm | 2.7.7.41 | HMPREF9123_RS10000 or HMPREF9123_RS07665 or HMPREF9123_RS04655 | -
Phosphatidylglycerol synthase (n-C18:1) | CDP-1,2-dioctadec-11-enoylglycerol + Glycerol 3-phosphate → CMP + H+ + Phosphatidylglycerophosphate (dioctadec-11-enoyl, n-C18:1) | cytoplasm | 2.7.8.5 | HMPREF9123_RS11305 or HMPREF9123_RS06790 | -
phosphatidylglycerol phosphate phosphatase (n-C18:1) | H2O + Phosphatidylglycerophosphate (dioctadec-11-enoyl, n-C18:1) → Phosphatidylglycerol (dioctadec-11-enoyl, n-C18:1) + phosphate | cytoplasm | 3.1.3.27 | HMPREF9123_RS01240 | -
Phosphatidylserine syntase (n-C18:1) | CDP-1,2-dioctadec-11-enoylglycerol + L-serine → CMP + H+ + phosphatidylserine (dioctadec-11-enoyl, n-C18:1) | cytoplasm | 2.7.8.8 | HMPREF9123_RS07795 | -
Phosphatidylserine decarboxylase (n-C18:1) | H+ + phosphatidylserine (dioctadec-11-enoyl, n-C18:1) → CO2 + phosphatidylethanolamine (dioctadec-11-enoyl, n-C18:1) | cytoplasm | 4.1.1.65 | HMPREF9123_RS01170 | -
glycerol-3-phosphate acyltransferase (C12:0) | Dodecanoyl-ACP (n-C12:0ACP) + Glycerol 3-phosphate → 1-acyl-sn-glycerol 3-phosphate(2-) + acyl carrier protein | cytoplasm | 2.3.1.15 | HMPREF9123_RS00790 and HMPREF9123_RS10050 | -
1-tetradecanoyl-sn-glycerol 3-phosphate O-acyltransferase (n-C12:0) | 1-acyl-sn-glycerol 3-phosphate(2-) + Dodecanoyl-ACP (n-C12:0ACP) → acyl carrier protein + 1,2-didodecanoyl-sn-glycerol 3-phosphate | cytoplasm | 2.3.1.51 | HMPREF9123_RS04080 or HMPREF9123_RS09175 or HMPREF9123_RS03135 or HMPREF9123_RS03280 | -
glycerol-3-phosphate acyltransferase (C14:0) | Glycerol 3-phosphate + Myristoyl-ACP (n-C14:0ACP) → 1-tetradecanoyl-sn-glycerol 3-phosphate + acyl carrier protein | cytoplasm | 2.3.1.15 | HMPREF9123_RS10050 and HMPREF9123_RS00790 | -
1-tetradecanoyl-sn-glycerol 3-phosphate O-acyltransferase (n-C14:0) | 1-tetradecanoyl-sn-glycerol 3-phosphate + Myristoyl-ACP (n-C14:0ACP) → acyl carrier protein + 1,2-ditetradecanoyl-sn-glycerol 3-phosphate | cytoplasm | 2.3.1.51 | HMPREF9123_RS04080 or HMPREF9123_RS09175 or HMPREF9123_RS03135 or HMPREF9123_RS03280 | -
glycerol-3-phosphate acyltransferase (C14:1) | Glycerol 3-phosphate + cis-tetradec-7-enoyl-[acyl-carrier protein] (n-C14:1) → 1-tetradec-7-enoyl-sn-glycerol 3-phosphate + acyl carrier protein | cytoplasm | 2.3.1.15 | HMPREF9123_RS00790 and HMPREF9123_RS10050 | -
1-tetradec-7-enoyl-sn-glycerol 3-phosphate O-acyltransferase (n-C14:1) | 1-tetradec-7-enoyl-sn-glycerol 3-phosphate + cis-tetradec-7-enoyl-[acyl-carrier protein] (n-C14:1) → acyl carrier protein + 1,2-ditetradec-7-enoyl-sn-glycerol 3-phosphate | cytoplasm | 2.3.1.51 | HMPREF9123_RS04080 or HMPREF9123_RS03280 or HMPREF9123_RS03135 or HMPREF9123_RS09175 | -
glycerol-3-phosphate acyltransferase (C16:0) | Glycerol 3-phosphate + Palmitoyl-ACP (n-C16:0ACP) → 1-hexadecanoyl-sn-glycerol 3-phosphate + acyl carrier protein | cytoplasm | 2.3.1.15 | HMPREF9123_RS00790 and HMPREF9123_RS10050 | -
1-hexadecanoyl-sn-glycerol 3-phosphate O-acyltransferase (n-C16:0) | 1-hexadecanoyl-sn-glycerol 3-phosphate + Palmitoyl-ACP (n-C16:0ACP) → acyl carrier protein + 1,2-dihexadecanoyl-sn-glycerol 3-phosphate | cytoplasm | 2.3.1.51 | HMPREF9123_RS04080 or HMPREF9123_RS03135 or HMPREF9123_RS03280 or HMPREF9123_RS09175 | -
glycerol-3-phosphate acyltransferase (C16:1) | Glycerol 3-phosphate + cis-hexadec-9-enoyl-[acyl-carrier protein] (n-C16:1) → 1-hexadec-9-enoyl-sn-glycerol 3-phosphate + acyl carrier protein | cytoplasm | 2.3.1.15 | HMPREF9123_RS00790 and HMPREF9123_RS10050 | -
1-hexadec-7-enoyl-sn-glycerol 3-phosphate O-acyltransferase (n-C16:1) | 1-hexadec-9-enoyl-sn-glycerol 3-phosphate + cis-hexadec-9-enoyl-[acyl-carrier protein] (n-C16:1) → acyl carrier protein + 1,2-dihexadec-9-enoyl-sn-glycerol 3-phosphate | cytoplasm | 2.3.1.51 | HMPREF9123_RS09175 or HMPREF9123_RS03135 or HMPREF9123_RS03280 or HMPREF9123_RS04080 | -
glycerol-3-phosphate acyltransferase (C18:0) | Glycerol 3-phosphate + Octadecanoyl-ACP (n-C18:0ACP) → 1-octadecanoyl-sn-glycerol 3-phosphate + acyl carrier protein | cytoplasm | 2.3.1.15 | HMPREF9123_RS00790 and HMPREF9123_RS10050 | -
1-octadecanoyl-sn-glycerol 3-phosphate O-acyltransferase (n-C18:0) | 1-octadecanoyl-sn-glycerol 3-phosphate + Octadecanoyl-ACP (n-C18:0ACP) → acyl carrier protein + 1,2-dioctadecanoyl-sn-glycerol 3-phosphate | cytoplasm | 2.3.1.51 | HMPREF9123_RS04080 or HMPREF9123_RS09175 or HMPREF9123_RS03135 or HMPREF9123_RS03280 | -
glycerol-3-phosphate acyltransferase (C18:1) | Glycerol 3-phosphate + cis-octadec-11-enoyl-[acyl-carrier protein] (n-C18:1) → 1-octadec-11-enoyl-sn-glycerol 3-phosphate + acyl carrier protein | cytoplasm | 2.3.1.15 | HMPREF9123_RS00790 and HMPREF9123_RS10050 | -
1-octadec-7-enoyl-sn-glycerol 3-phosphate O-acyltransferase (n-C18:1) | 1-octadec-11-enoyl-sn-glycerol 3-phosphate + cis-octadec-11-enoyl-[acyl-carrier protein] (n-C18:1) → acyl carrier protein + 1,2-dioctadec-11-enoyl-sn-glycerol 3-phosphate | cytoplasm | 2.3.1.51 | HMPREF9123_RS04080 or HMPREF9123_RS09175 or HMPREF9123_RS03280 or HMPREF9123_RS03135 | -
glycerol-3-phosphate cytidylyltransferase | CTP + Glycerol 3-phosphate + H+ → CDPglycerol + Diphosphate | cytoplasm | 2.7.7.39 | HMPREF9123_RS01655 | -
Glycerol-3-Phosphate Dehydrogenase (NAD) | Glycerol 3-phosphate + NAD+ ⇌ Dihydroxyacetone phosphate + H+ + NADH | cytoplasm | 1.1.1.94 | HMPREF9123_RS10295 | -
glycerol-3-phosphate dehydrogenase (NADP) | Glycerol 3-phosphate + NADP+ → Dihydroxyacetone phosphate + H+ + NADPH | cytoplasm | 1.1.1.94 | HMPREF9123_RS10295 | -
anteisoheptadecanoyl-Diacylglycerol kinase | 1,2-Dianteisoheptadecanoyl-sn-glycerol + ATP → ADP + H+ + 1,2-dianteisoheptadecanoyl-sn-glycerol 3-phosphate (14-methyl-hexadecanoyl, anteiso-C17) | cytoplasm | 2.7.1.107 | HMPREF9123_RS04675 | -
anteisopentadecanoyl-Diacylglycerol kinase | 1,2-Dianteisopentadecanoyl-sn-glycerol + ATP → ADP + H+ + 1,2-dianteisopentadecanoyl-sn-glycerol 3-phosphate (12-methyl-tetradecanoyl, anteiso-C15) | cytoplasm | 2.7.1.107 | HMPREF9123_RS04675 | -
isoheptadecanoyl-Diacylglycerol kinase | 1,2-Diisoheptadecanoyl-sn-glycerol + ATP → ADP + H+ + 1,2-diisoheptadecanoyl-sn-glycerol 3-phosphate (15-methyl-hexadecanoyl, iso-C17) | cytoplasm | 2.7.1.107 | HMPREF9123_RS04675 | -
isohexadecanoyl-Diacylglycerol kinase | 1,2-Diisohexadecanoyl-sn-glycerol + ATP → ADP + H+ + 1,2-diisohexadecanoyl-sn-glycerol 3-phosphate (14-methyl-pentadecanoyl, iso-C16) | cytoplasm | 2.7.1.107 | HMPREF9123_RS04675 | -
isopentadecanoyl-Diacylglycerol kinase | 1,2-Diisopentadecanoyl-sn-glycerol + ATP → ADP + H+ + 1,2-diisopentadecanoyl-sn-glycerol 3-phosphate (13-methyl-tetradecanoyl, iso-C15) | cytoplasm | 2.7.1.107 | HMPREF9123_RS04675 | -
isotetradecanoyl-Diacylglycerol kinase | 1,2-Diisotetradecanoyl-sn-glycerol + ATP → ADP + H+ + 1,2-diisotetradecanoyl-sn-glycerol 3-phosphate (12-methyl-tridecanoyl, iso-C14) | cytoplasm | 2.7.1.107 | HMPREF9123_RS04675 | -